# Citrate cycle (TCA cycle) - Sutcliffiella cohnii
KEGG pathway bcoh00020
Organism: Sutcliffiella cohnii (Prokaryotes > Bacteria > Bacilli > Sutcliffiella)
Genes are placed on KEGG's reference pathway by orthology. The organism may not use every step.
Only part of this genome's gene assignments is listed here.
Class: Metabolism > Carbohydrate metabolism

The citrate cycle (TCA cycle, Krebs cycle) is an important aerobic pathway for the final steps of the oxidation of carbohydrates and fatty acids. The cycle starts with acetyl-CoA, the activated form of acetate, derived from glycolysis and pyruvate oxidation for carbohydrates and from beta oxidation of fatty acids. The two-carbon acetyl group in acetyl-CoA is transferred to the four-carbon compound of oxaloacetate to form the six-carbon compound of citrate. In a series of reactions two carbons in citrate are oxidized to CO2 and the reaction pathway supplies NADH for use in the oxidative phosphorylation and other metabolic processes. The pathway also supplies important precursor metabolites including 2-oxoglutarate. At the end of the cycle the remaining four-carbon part is transformed back to oxaloacetate. According to the genome sequence data, many organisms seem to lack genes for the full cycle, but contain genes for specific segments.

Citrate cycle, second carbon oxidation, 2-oxoglutarate => oxaloacetate (module M00011, complete in this genome):
(1) 2-Oxoglutarate + Enzyme N6-(lipoyl)lysine => [Dihydrolipoyllysine-residue succinyltransferase] S-succinyldihydrolipoyllysine. Reaction R00621 then R03316 or R01700.
(2) [Dihydrolipoyllysine-residue succinyltransferase] S-succinyldihydrolipoyllysine <=> Succinyl-CoA + Enzyme N6-(dihydrolipoyl)lysine. Reaction R02570.
(3) Enzyme N6-(dihydrolipoyl)lysine <=> Enzyme N6-(lipoyl)lysine. Enzyme N6-(dihydrolipoyl)lysine + NAD+ <=> Enzyme N6-(lipoyl)lysine + NADH + H+ (R07618, EC 1.8.1.4). Catalysed by dihydrolipoyl dehydrogenase: BC6307_13410, BC6307_14570.
* Alternative to steps 1-2: 2-Oxoglutarate <=> Succinyl-CoA. 2 Reduced ferredoxin + Succinyl-CoA + CO2 + 2 H+ <=> 2 Oxidized ferredoxin + 2-Oxoglutarate + CoA (R01197, EC 1.2.7.11, 1.2.7.3). Catalysed by 2-oxoglutarate/2-oxoacid ferredoxin oxidoreductase subunit alpha: BC6307_12235; 2-oxoglutarate/2-oxoacid ferredoxin oxidoreductase subunit beta: BC6307_12230.
(4) Succinyl-CoA <=> Succinate. Succinyl-CoA + Acetate <=> Acetyl-CoA + Succinate (R10343, EC 2.8.3.18). Catalysed by succinyl-CoA:acetate CoA-transferase: BC6307_02470.
(5) Succinate <=> Fumarate. Quinone + Succinate <=> Hydroquinone + Fumarate (R02164, EC 1.3.5.1). Catalysed by succinate dehydrogenase flavoprotein subunit: BC6307_16555.
(6) Fumarate <=> (S)-Malate. (S)-Malate <=> Fumarate + H2O (R01082, EC 4.2.1.2). Catalysed by fumarate hydratase, class II: aspA (BC6307_08705).
(7) (S)-Malate => Oxaloacetate. Reaction R00342 or R00361.

Pyruvate oxidation, pyruvate => acetyl-CoA (module M00307, complete in this genome):
(1) Pyruvate + Thiamin diphosphate => 2-(alpha-Hydroxyethyl)thiamine diphosphate. Pyruvate + Thiamin diphosphate <=> 2-(alpha-Hydroxyethyl)thiamine diphosphate + CO2 (R00014, EC 1.2.4.1). Catalysed by pyruvate dehydrogenase E1 component subunit alpha: BC6307_13425; pyruvate dehydrogenase E1 component subunit beta: BC6307_13420.
(2) 2-(alpha-Hydroxyethyl)thiamine diphosphate + Enzyme N6-(lipoyl)lysine <=> [Dihydrolipoyllysine-residue acetyltransferase] S-acetyldihydrolipoyllysine + Thiamin diphosphate (R03270, EC 1.2.4.1). Catalysed by pyruvate dehydrogenase E1 component subunit alpha: BC6307_13425; pyruvate dehydrogenase E1 component subunit beta: BC6307_13420.
(3) [Dihydrolipoyllysine-residue acetyltransferase] S-acetyldihydrolipoyllysine <=> Acetyl-CoA + Enzyme N6-(dihydrolipoyl)lysine. Acetyl-CoA + Enzyme N6-(dihydrolipoyl)lysine <=> CoA + [Dihydrolipoyllysine-residue acetyltransferase] S-acetyldihydrolipoyllysine (R02569, EC 2.3.1.12). Catalysed by pyruvate dehydrogenase E2 component (dihydrolipoyllysine-residue acetyltransferase): BC6307_13415.
* Alternative to steps 1-3: Pyruvate => Acetyl-CoA. Pyruvate + CoA + NAD+ <=> Acetyl-CoA + CO2 + NADH + H+ (R00209, EC 1.2.1.104). Catalysed by pyruvate dehydrogenase E1 component subunit alpha: BC6307_13425; pyruvate dehydrogenase E1 component subunit beta: BC6307_13420; dihydrolipoyl dehydrogenase: BC6307_13410, BC6307_14570; pyruvate dehydrogenase E2 component (dihydrolipoyllysine-residue acetyltransferase): BC6307_13415. Alternatively: 2 Reduced ferredoxin + Acetyl-CoA + CO2 + 2 H+ <=> 2 Oxidized ferredoxin + Pyruvate + CoA (R01196, EC 1.2.7.11). Catalysed by 2-oxoglutarate/2-oxoacid ferredoxin oxidoreductase subunit alpha: BC6307_12235; 2-oxoglutarate/2-oxoacid ferredoxin oxidoreductase subunit beta: BC6307_12230.
(4) Enzyme N6-(dihydrolipoyl)lysine <=> Enzyme N6-(lipoyl)lysine. Reaction R07618 (BC6307_13410, BC6307_14570), as in step 3 of module M00011.

Citrate cycle, first carbon oxidation, oxaloacetate => 2-oxoglutarate (module M00010, complete in this genome):
(1) Oxaloacetate + Acetyl-CoA <=> Citrate. Reaction R00351.
(2) Citrate <=> Isocitrate. Reaction R01325 then R01900 or R01324.
(3) Isocitrate => 2-Oxoglutarate. Isocitrate + NADP+ <=> Oxalosuccinate + NADPH + H+ (R01899, EC 1.1.1.42). Catalysed by isocitrate dehydrogenase: BC6307_16815. Then: Oxalosuccinate <=> 2-Oxoglutarate + CO2 (R00268, EC 1.1.1.42). Catalysed by isocitrate dehydrogenase: BC6307_16815. Alternatively: Isocitrate + NADP+ <=> 2-Oxoglutarate + CO2 + NADPH + H+ (R00267, EC 1.1.1.42). Catalysed by isocitrate dehydrogenase: BC6307_16815.

Further reactions:
* Pyruvate => Oxaloacetate. ATP + Pyruvate + HCO3- <=> ADP + Orthophosphate + Oxaloacetate (R00344, EC 6.4.1.1). Catalysed by pyruvate carboxylase: BC6307_13295.

Modules complete in this genome:
* Citrate cycle, first carbon oxidation, oxaloacetate => 2-oxoglutarate (M00010)
* Citrate cycle, second carbon oxidation, 2-oxoglutarate => oxaloacetate (M00011)
* Pyruvate oxidation, pyruvate => acetyl-CoA (M00307)
